# Chromatin organisation > post-translational histone modification > histone lysine methylation > class-I histone methyltransferase activities > PRC2 histone methylation complex > associated protein factors > histone H3 methylation reader (PWO)

Organism: Setaria italica
Source: MapMan bin assignment (PLAZA 5.0)

Genes assigned to this bin (3):
- Seita.1G285200
- Seita.3G120800
- Seita.5G199300

Identifier: 12.3.3.2.1.2.6
Parent bin: Chromatin organisation > post-translational histone modification > histone lysine methylation > class-I histone methyltransferase activities > PRC2 histone methylation complex > associated protein factors
